L-threonine biosynthesis in Bacteroides salyersiae CL02T12C01

Class: Amino-acid biosynthesis. Proteins placed by automatic annotation (unreviewed entries).

Sub-pathway: L-threonine from L-aspartate
Step 1 of 5: aspartate kinase (EC 2.7.2.4). Genes: HMPREF1071_04000 (I8Y4U2), HMPREF1071_00866 (I9TKJ4)
  L-aspartate + ATP = 4-phospho-L-aspartate + ADP [RHEA:23776]
Step 1 of 5: aspartate kinase (EC 2.7.2.4); homoserine dehydrogenase (EC 1.1.1.3). Genes: HMPREF1071_00837 (I8Z4K6)
  L-aspartate + ATP = 4-phospho-L-aspartate + ADP [RHEA:23776]
  L-homoserine + NAD(+) = L-aspartate 4-semialdehyde + NADH + H(+) [RHEA:15757]
  L-homoserine + NADP(+) = L-aspartate 4-semialdehyde + NADPH + H(+) [RHEA:15761]
Step 2 of 5: aspartate-semialdehyde dehydrogenase (EC 1.2.1.11). Genes: asd (HMPREF1071_01190, I9TEK7)
  L-aspartate 4-semialdehyde + phosphate + NADP(+) = 4-phospho-L-aspartate + NADPH + H(+) [RHEA:24284]
Step 5 of 5: threonine synthase (EC 4.2.3.1). Genes: HMPREF1071_00835 (I8Z333)
  O-phospho-L-homoserine + H2O = L-threonine + phosphate [RHEA:10840]
